# RNA polymerase - Streptomyces huasconensis
KEGG pathway shk03020
Organism: Streptomyces huasconensis (Prokaryotes > Bacteria > Actinomycetota > Streptomyces)
Derived from the reference map by orthology, which does not show that the pathway is active here.
Class: Genetic Information Processing > Transcription

Genes:
* rpoB (J2N69_21970): DNA-directed RNA polymerase subunit beta [K03043; EC 2.7.7.6]
* J2N69_21975: DNA-directed RNA polymerase subunit beta' [K03046; EC 2.7.7.6]
* J2N69_22160: DNA-directed RNA polymerase subunit alpha [K03040; EC 2.7.7.6]
* rpoZ (J2N69_05415): DNA-directed RNA polymerase subunit omega [K03060; EC 2.7.7.6]
